Organism: Actinomycetospora cinnamomea. Proteins placed by automatic annotation (unreviewed entries).

Sub-pathway: GMP from XMP (L-Gln route)
Step 1 of 1: GMP synthase (glutamine-hydrolyzing) (EC 6.3.5.2). Genes: guaA (C8D89_11060, A0A2U1F6S9)
  XMP + L-glutamine + ATP + H2O = GMP + L-glutamate + AMP + diphosphate + 2 H(+) [RHEA:11680]

Pathway: GMP biosynthesis (purine metabolism) in Actinomycetospora cinnamomea.
